Organism: Seinonella peptonophila. Proteins placed by automatic annotation (unreviewed entries).

Member: phosphatidylglycerol--prolipoprotein diacylglyceryl transferase (EC 2.5.1.145). Genes: lgt (SAMN05444392_10599, A0A1M4XP21)
  L-cysteinyl-[prolipoprotein] + a 1,2-diacyl-sn-glycero-3-phospho-(1'-sn-glycerol) = an S-1,2-diacyl-sn-glyceryl-L-cysteinyl-[prolipoprotein] + sn-glycerol 1-phosphate + H(+) [RHEA:56712]

Pathway: lipoprotein biosynthesis (diacylglyceryl transfer) (protein modification) in Seinonella peptonophila.
